Organism: Corynebacterium alimapuense. Proteins placed by automatic annotation (unreviewed entries).

Member: molybdopterin molybdotransferase (EC 2.10.1.1). Genes: C5L39_10230 (A0A3M8K6T7), C5L39_07810 (A0A3M8K7E7), C5L39_08915 (A0A3M8K800)
  adenylyl-molybdopterin + molybdate = Mo-molybdopterin + AMP + H(+) [RHEA:35047]
Member: GTP 3',8-cyclase (EC 4.1.99.22). Genes: moaA (C5L39_07805, A0A3M8K599)
  GTP + AH2 + S-adenosyl-L-methionine = (8S)-3',8-cyclo-7,8-dihydroguanosine 5'-triphosphate + 5'-deoxyadenosine + L-methionine + A + H(+) [RHEA:49576]
Other members. Genes: moaC (C5L39_07815, A0A3M8K6B7)

Pathway: molybdopterin biosynthesis (cofactor biosynthesis) in Corynebacterium alimapuense.
